5-phospho-alpha-D-ribose 1-diphosphate biosynthesis in Tenebrio molitor

Class: Metabolic intermediate biosynthesis. Proteins placed by automatic annotation (unreviewed entries).

Sub-pathway: 5-phospho-alpha-D-ribose 1-diphosphate from D-ribose 5-phosphate (route I)
Step 1 of 1: ribose-phosphate diphosphokinase (EC 2.7.6.1). Genes: GEV33_011970 (A0A8J6HAP2)
  D-ribose 5-phosphate + ATP = 5-phospho-alpha-D-ribose 1-diphosphate + AMP + H(+) [RHEA:15609]
